Pathway: Fatty acid degradation - Sphingobium fuliginis KK22
KEGG pathway sbar00071
Organism: Sphingobium fuliginis KK22 (Prokaryotes > Bacteria > Alphaproteobacteria > Sphingobium)
Derived from the reference map by orthology, which does not show that the pathway is active here.
Class: Metabolism > Lipid metabolism

beta-Oxidation (module M00087, complete in this genome)
(1) Palmitoyl-CoA => trans-Hexadec-2-enoyl-CoA. Palmitoyl-CoA + FAD <=> trans-Hexadec-2-enoyl-CoA + FADH2 (R01279, EC 1.3.8.7). Catalysed by acyl-CoA dehydrogenase: H5V43_03390, H5V43_05125, H5V43_14045, H5V43_14125, H5V43_21145.
(2) trans-Hexadec-2-enoyl-CoA <=> (S)-3-Hydroxyhexadecanoyl-CoA. (S)-3-Hydroxyhexadecanoyl-CoA <=> trans-Hexadec-2-enoyl-CoA + H2O (R04738, EC 4.2.1.17). Catalysed by enoyl-CoA hydratase: H5V43_06790; 3-hydroxyacyl-CoA dehydrogenase / enoyl-CoA hydratase / 3-hydroxybutyryl-CoA epimerase: H5V43_06820.
(3) (S)-3-Hydroxyhexadecanoyl-CoA <=> 3-Oxopalmitoyl-CoA. (S)-3-Hydroxyhexadecanoyl-CoA + NAD+ <=> 3-Oxopalmitoyl-CoA + NADH + H+ (R04737, EC 1.1.1.35). Catalysed by 3-hydroxyacyl-CoA dehydrogenase / enoyl-CoA hydratase / 3-hydroxybutyryl-CoA epimerase: H5V43_06820; 3-hydroxyacyl-CoA dehydrogenase: H5V43_05105, H5V43_14155, H5V43_19000, H5V43_20340.
(4) 3-Oxopalmitoyl-CoA <=> Tetradecanoyl-CoA + Acetyl-CoA. Tetradecanoyl-CoA + Acetyl-CoA <=> CoA + 3-Oxopalmitoyl-CoA (R03991, EC 2.3.1.16). Catalysed by acetyl-CoA acyltransferase: H5V43_03560, H5V43_05155, H5V43_19140, H5V43_21080.
(5) Tetradecanoyl-CoA => trans-Tetradec-2-enoyl-CoA. Tetradecanoyl-CoA + FAD <=> trans-Tetradec-2-enoyl-CoA + FADH2 (R03990, EC 1.3.8.7). Catalysed by acyl-CoA dehydrogenase: H5V43_03390, H5V43_05125, H5V43_14045, H5V43_14125, H5V43_21145.
(6) trans-Tetradec-2-enoyl-CoA <=> (S)-3-Hydroxytetradecanoyl-CoA. (S)-3-Hydroxytetradecanoyl-CoA <=> trans-Tetradec-2-enoyl-CoA + H2O (R04740, EC 4.2.1.17). Catalysed by enoyl-CoA hydratase: H5V43_06790; 3-hydroxyacyl-CoA dehydrogenase / enoyl-CoA hydratase / 3-hydroxybutyryl-CoA epimerase: H5V43_06820.
(7) (S)-3-Hydroxytetradecanoyl-CoA <=> 3-Oxotetradecanoyl-CoA. (S)-3-Hydroxytetradecanoyl-CoA + NAD+ <=> 3-Oxotetradecanoyl-CoA + NADH (R04739, EC 1.1.1.35). Catalysed by 3-hydroxyacyl-CoA dehydrogenase / enoyl-CoA hydratase / 3-hydroxybutyryl-CoA epimerase: H5V43_06820; 3-hydroxyacyl-CoA dehydrogenase: H5V43_05105, H5V43_14155, H5V43_19000, H5V43_20340.
(8) 3-Oxotetradecanoyl-CoA <=> Lauroyl-CoA + Acetyl-CoA. Lauroyl-CoA + Acetyl-CoA <=> CoA + 3-Oxotetradecanoyl-CoA (R03858, EC 2.3.1.16). Catalysed by acetyl-CoA acyltransferase: H5V43_03560, H5V43_05155, H5V43_19140, H5V43_21080.
(9) Lauroyl-CoA => 2-trans-Dodecenoyl-CoA. Lauroyl-CoA + FAD <=> 2-trans-Dodecenoyl-CoA + FADH2 (R03857, EC 1.3.8.7). Catalysed by acyl-CoA dehydrogenase: H5V43_03390, H5V43_05125, H5V43_14045, H5V43_14125, H5V43_21145.
(10) 2-trans-Dodecenoyl-CoA <=> (S)-3-Hydroxydodecanoyl-CoA. (S)-3-Hydroxydodecanoyl-CoA <=> 2-trans-Dodecenoyl-CoA + H2O (R04170, EC 4.2.1.17). Catalysed by enoyl-CoA hydratase: H5V43_06790; 3-hydroxyacyl-CoA dehydrogenase / enoyl-CoA hydratase / 3-hydroxybutyryl-CoA epimerase: H5V43_06820.
(11) (S)-3-Hydroxydodecanoyl-CoA <=> 3-Oxododecanoyl-CoA. (S)-3-Hydroxydodecanoyl-CoA + NAD+ <=> 3-Oxododecanoyl-CoA + NADH + H+ (R04741, EC 1.1.1.35). Catalysed by 3-hydroxyacyl-CoA dehydrogenase / enoyl-CoA hydratase / 3-hydroxybutyryl-CoA epimerase: H5V43_06820; 3-hydroxyacyl-CoA dehydrogenase: H5V43_05105, H5V43_14155, H5V43_19000, H5V43_20340.
(12) 3-Oxododecanoyl-CoA <=> Decanoyl-CoA + Acetyl-CoA. Decanoyl-CoA + Acetyl-CoA <=> CoA + 3-Oxododecanoyl-CoA (R04742, EC 2.3.1.16). Catalysed by acetyl-CoA acyltransferase: H5V43_03560, H5V43_05155, H5V43_19140, H5V43_21080.
(13) Decanoyl-CoA => trans-Dec-2-enoyl-CoA. Decanoyl-CoA + FAD <=> trans-Dec-2-enoyl-CoA + FADH2 (R04754, EC 1.3.8.7). Catalysed by acyl-CoA dehydrogenase: H5V43_03390, H5V43_05125, H5V43_14045, H5V43_14125, H5V43_21145.
(14) trans-Dec-2-enoyl-CoA <=> (S)-Hydroxydecanoyl-CoA. (S)-Hydroxydecanoyl-CoA <=> trans-Dec-2-enoyl-CoA + H2O (R04744, EC 4.2.1.17). Catalysed by enoyl-CoA hydratase: H5V43_06790; 3-hydroxyacyl-CoA dehydrogenase / enoyl-CoA hydratase / 3-hydroxybutyryl-CoA epimerase: H5V43_06820.
(15) (S)-Hydroxydecanoyl-CoA <=> 3-Oxodecanoyl-CoA. (S)-Hydroxydecanoyl-CoA + NAD+ <=> 3-Oxodecanoyl-CoA + NADH + H+ (R04743, EC 1.1.1.35). Catalysed by 3-hydroxyacyl-CoA dehydrogenase: H5V43_05105, H5V43_14155, H5V43_19000, H5V43_20340.
(16) 3-Oxodecanoyl-CoA <=> Octanoyl-CoA + Acetyl-CoA. Octanoyl-CoA + Acetyl-CoA <=> CoA + 3-Oxodecanoyl-CoA (R03778, EC 2.3.1.16). Catalysed by acetyl-CoA acyltransferase: H5V43_03560, H5V43_05155, H5V43_19140, H5V43_21080.
(17) Octanoyl-CoA => trans-Oct-2-enoyl-CoA. Octanoyl-CoA + FAD <=> trans-Oct-2-enoyl-CoA + FADH2 (R03777, EC 1.3.8.7). Catalysed by acyl-CoA dehydrogenase: H5V43_03390, H5V43_05125, H5V43_14045, H5V43_14125, H5V43_21145.
(18) trans-Oct-2-enoyl-CoA <=> (S)-3-Hydroxyoctanoyl-CoA. (S)-3-Hydroxyoctanoyl-CoA <=> trans-Oct-2-enoyl-CoA + H2O (R04746, EC 4.2.1.17). Catalysed by enoyl-CoA hydratase: H5V43_06790; 3-hydroxyacyl-CoA dehydrogenase / enoyl-CoA hydratase / 3-hydroxybutyryl-CoA epimerase: H5V43_06820.
(19) (S)-3-Hydroxyoctanoyl-CoA <=> 3-Oxooctanoyl-CoA. (S)-3-Hydroxyoctanoyl-CoA + NAD+ <=> 3-Oxooctanoyl-CoA + NADH + H+ (R04745, EC 1.1.1.35). Catalysed by 3-hydroxyacyl-CoA dehydrogenase / enoyl-CoA hydratase / 3-hydroxybutyryl-CoA epimerase: H5V43_06820; 3-hydroxyacyl-CoA dehydrogenase: H5V43_05105, H5V43_14155, H5V43_19000, H5V43_20340.
(20) 3-Oxooctanoyl-CoA <=> Hexanoyl-CoA + Acetyl-CoA. Hexanoyl-CoA + Acetyl-CoA <=> CoA + 3-Oxooctanoyl-CoA (R04747, EC 2.3.1.16). Catalysed by acetyl-CoA acyltransferase: H5V43_03560, H5V43_05155, H5V43_19140, H5V43_21080.
(21) Hexanoyl-CoA => trans-Hex-2-enoyl-CoA. Hexanoyl-CoA + FAD <=> trans-Hex-2-enoyl-CoA + FADH2 (R04751, EC 1.3.8.7). Catalysed by acyl-CoA dehydrogenase: H5V43_03390, H5V43_05125, H5V43_14045, H5V43_14125, H5V43_21145.
(22) trans-Hex-2-enoyl-CoA <=> (S)-Hydroxyhexanoyl-CoA. (S)-Hydroxyhexanoyl-CoA <=> trans-Hex-2-enoyl-CoA + H2O (R04749, EC 4.2.1.17). Catalysed by enoyl-CoA hydratase: H5V43_06790; 3-hydroxyacyl-CoA dehydrogenase / enoyl-CoA hydratase / 3-hydroxybutyryl-CoA epimerase: H5V43_06820.
(23) (S)-Hydroxyhexanoyl-CoA <=> 3-Oxohexanoyl-CoA. (S)-Hydroxyhexanoyl-CoA + NAD+ <=> 3-Oxohexanoyl-CoA + NADH + H+ (R04748, EC 1.1.1.35). Catalysed by 3-hydroxyacyl-CoA dehydrogenase / enoyl-CoA hydratase / 3-hydroxybutyryl-CoA epimerase: H5V43_06820; 3-hydroxyacyl-CoA dehydrogenase: H5V43_05105, H5V43_14155, H5V43_19000, H5V43_20340.
(24) 3-Oxohexanoyl-CoA <=> Butanoyl-CoA + Acetyl-CoA. Acetyl-CoA + Butanoyl-CoA <=> CoA + 3-Oxohexanoyl-CoA (R01177, EC 2.3.1.16, 2.3.1.9). Catalysed by acetyl-CoA C-acetyltransferase: H5V43_05830, H5V43_06505, H5V43_06815, H5V43_09615, H5V43_09680, H5V43_14095, H5V43_18015, H5V43_20335, H5V43_21325, H5V43_21755, H5V43_05155, H5V43_19140, H5V43_21080; acetyl-CoA acyltransferase: H5V43_03560, H5V43_05155, H5V43_19140, H5V43_21080.
(25) Butanoyl-CoA => Crotonoyl-CoA. Butanoyl-CoA + FAD <=> FADH2 + Crotonoyl-CoA (R01175, EC 1.3.8.7). Catalysed by acyl-CoA dehydrogenase: H5V43_03390, H5V43_05125, H5V43_14045, H5V43_14125, H5V43_21145.
(26) Crotonoyl-CoA <=> (S)-3-Hydroxybutanoyl-CoA. (S)-3-Hydroxybutanoyl-CoA <=> Crotonoyl-CoA + H2O (R03026, EC 4.2.1.17). Catalysed by enoyl-CoA hydratase: H5V43_06790; 3-hydroxyacyl-CoA dehydrogenase / enoyl-CoA hydratase / 3-hydroxybutyryl-CoA epimerase: H5V43_06820.
(27) (S)-3-Hydroxybutanoyl-CoA <=> Acetoacetyl-CoA. (S)-3-Hydroxybutanoyl-CoA + NAD+ <=> Acetoacetyl-CoA + NADH + H+ (R01975, EC 1.1.1.35). Catalysed by 3-hydroxyacyl-CoA dehydrogenase / enoyl-CoA hydratase / 3-hydroxybutyryl-CoA epimerase: H5V43_06820; 3-hydroxyacyl-CoA dehydrogenase: H5V43_05105, H5V43_14155, H5V43_19000, H5V43_20340.
(28) Acetoacetyl-CoA <=> Acetyl-CoA. 2 Acetyl-CoA <=> CoA + Acetoacetyl-CoA (R00238, EC 2.3.1.16, 2.3.1.9). Catalysed by acetyl-CoA C-acetyltransferase: H5V43_05830, H5V43_06505, H5V43_06815, H5V43_09615, H5V43_09680, H5V43_14095, H5V43_18015, H5V43_20335, H5V43_21325, H5V43_21755, H5V43_05155, H5V43_19140, H5V43_21080; acetyl-CoA acyltransferase: H5V43_03560, H5V43_05155, H5V43_19140, H5V43_21080.

Further reactions
* Hexadecanoic acid <=> Palmitoyl-CoA. ATP + Hexadecanoic acid + CoA <=> AMP + Palmitoyl-CoA + Diphosphate (R01280, EC 6.2.1.3). Catalysed by long-chain-fatty-acid---CoA ligase: H5V43_00860, H5V43_05115, H5V43_07865, H5V43_13895, H5V43_18740.
* (S)-3-Hydroxybutanoyl-CoA <=> (R)-3-Hydroxybutanoyl-CoA (R03276, EC 5.1.2.3). Catalysed by 3-hydroxyacyl-CoA dehydrogenase / enoyl-CoA hydratase / 3-hydroxybutyryl-CoA epimerase: H5V43_06820.
* Acyl-carrier protein + Long-chain fatty acid <=> Long-chain acyl-[acyl-carrier protein]. ATP + Long-chain fatty acid + Acyl-carrier protein <=> AMP + Diphosphate + Long-chain acyl-[acyl-carrier protein] (R01406, EC 6.2.1.20). Catalysed by acyl-[acyl-carrier-protein]-phospholipid O-acyltransferase / long-chain-fatty-acid--[acyl-carrier-protein] ligase: H5V43_16570.
* Glutaryl-CoA => Crotonoyl-CoA. Glutaryl-CoA + FAD <=> FADH2 + Crotonoyl-CoA + CO2 (R02487, EC 1.3.8.6). Catalysed by glutaryl-CoA dehydrogenase: H5V43_17435.
* Primary alcohol <=> Aldehyde. Primary alcohol + NAD+ <=> Aldehyde + NADH + H+ (R00623, EC 1.1.1.1). Catalysed by S-(hydroxymethyl)glutathione dehydrogenase / alcohol dehydrogenase: H5V43_09165, H5V43_18480; alcohol dehydrogenase, propanol-preferring: H5V43_03225, H5V43_03325, adhP (H5V43_22680).
* Aldehyde <=> Fatty acid. Aldehyde + NAD+ + H2O <=> Fatty acid + NADH + H+ (R00631, EC 1.2.1.3). Catalysed by aldehyde dehydrogenase (NAD+): H5V43_03545, H5V43_06460, H5V43_11055, H5V43_18880.
* Fatty acid => omega-Hydroxy fatty acid. Fatty acid + Oxygen + 2 Reduced rubredoxin + 2 H+ <=> omega-Hydroxy fatty acid + 2 Oxidized rubredoxin + H2O (R01347, EC 1.14.15.3). Catalysed by alkane 1-monooxygenase: H5V43_03530.
* Oxidized rubredoxin => Reduced rubredoxin. 2 Reduced rubredoxin + NAD+ + H+ <=> 2 Oxidized rubredoxin + NADH (R02000, EC 1.18.1.3). Catalysed by 3-phenylpropionate/trans-cinnamate dioxygenase ferredoxin reductase component: H5V43_03520, H5V43_09350, H5V43_16660, H5V43_22410.
* Reduced rubredoxin + Alkane => Primary alcohol + Oxidized rubredoxin. Alkane + 2 Reduced rubredoxin + Oxygen + 2 H+ <=> 2 Oxidized rubredoxin + Primary alcohol + H2O (R02281, EC 1.14.15.3). Catalysed by alkane 1-monooxygenase: H5V43_03530.

Modules complete in this genome
* beta-Oxidation, acyl-CoA synthesis (M00086)
* beta-Oxidation (M00087)
